A KEGG organism pathway
Organism: Edwardsiella anguillarum (Prokaryotes > Bacteria > Enterobacteria > Edwardsiella)
Genes are placed on KEGG's reference pathway by orthology. The organism may not use every step.

[Genes]
* holE (ETEE_3546): DNA polymerase III theta subunit [K02345; EC 2.7.7.7]
* dnaQ (ETEE_1044): DNA polymerase III epsilon subunit [K02342; EC 2.7.7.7]
* dnaE (ETEE_2513): DNA polymerase III epsilon subunit [K02337; EC 2.7.7.7]
* dnaX (ETEE_2964): DNA polymerase III subunits gamma and tau [K02343; EC 2.7.7.7]
* holB (ETEE_0083): DNA polymerase III delta prime subunit [K02341; EC 2.7.7.7]
* holA (ETEE_0741): DNA polymerase III delta subunit [K02340; EC 2.7.7.7]
* holD (ETEE_2237): DNA polymerase III psi subunit [K02344; EC 2.7.7.7]
* holC (ETEE_1288): DNA polymerase III chi subunit [K02339; EC 2.7.7.7]
* dnaN (ETEE_1781): DNA polymerase III beta subunit [K02338; EC 2.7.7.7]
* dnaB (ETEE_3632): Replicative DNA helicase [K02314; EC 5.6.2.3]
* dnaB (ETEE_1994): Replicative DNA helicase [K02314; EC 5.6.2.3]
* dnaG (ETEE_2215): DNA primase [K02316; EC 2.7.7.101]
* ssb (ETEE_1409): single-stranded DNA-binding protein, putative [K03111]
* rnhA (ETEE_1045): Ribonuclease HI [K03469; EC 3.1.26.4]
* rnhB (ETEE_2512): Ribonuclease HII [K03470; EC 3.1.26.4]
* dpo1 (ETEE_1725): DNA polymerase I [K02335; EC 2.7.7.7]
* ligA (ETEE_3087): DNA ligase [K01972; EC 6.5.1.2]

This pathway is DNA replication - Edwardsiella anguillarum.
KEGG pathway ete03030
Class: Genetic Information Processing > Replication and repair
